Malonyl-CoA biosynthesis in Legionella beliardensis

Class: Lipid metabolism. Proteins placed by automatic annotation (unreviewed entries).

Sub-pathway: malonyl-CoA from acetyl-CoA
Step 1 of 1: biotin carboxylase (EC 6.3.4.14). Genes: accC (NCTC13315_00539, A0A378I0B2)
  N(6)-biotinyl-L-lysyl-[protein] + hydrogencarbonate + ATP = N(6)-carboxybiotinyl-L-lysyl-[protein] + ADP + phosphate + H(+) [RHEA:13501]
Step 1 of 1: acetyl-CoA carboxytransferase (EC 2.1.3.15). Genes: accA (NCTC13315_01217, A0A378I1Y0), accD (NCTC13315_01620, A0A378I2Z9)
  N(6)-carboxybiotinyl-L-lysyl-[protein] + acetyl-CoA = N(6)-biotinyl-L-lysyl-[protein] + malonyl-CoA [RHEA:54728]
